CDP-diacylglycerol biosynthesis in Cryptococcus neoformans H99

Class: Phospholipid metabolism. Proteins placed by automatic annotation (unreviewed entries).

Sub-pathway: CDP-diacylglycerol from sn-glycerol 3-phosphate
Step 3 of 3: phosphatidate cytidylyltransferase (EC 2.7.7.41). Genes: CNAG_00970 (J9VL20)
  a 1,2-diacyl-sn-glycero-3-phosphate + CTP + H(+) = a CDP-1,2-diacyl-sn-glycerol + diphosphate [RHEA:16229]

Not placed at a step:
Other members. Genes: CNAG_04669 (J9VTG5)
